Fatty acid biosynthesis in Paenibacillus beijingensis

Class: Lipid metabolism. Proteins placed by automatic annotation (unreviewed entries).

Member: beta-ketoacyl-[acyl-carrier-protein] synthase III (EC 2.3.1.180). Genes: fabH (VN24_25625, A0A0D5NPY8)
  malonyl-[ACP] + acetyl-CoA + H(+) = 3-oxobutanoyl-[ACP] + CO2 + CoA [RHEA:12080]
Member: beta-ketoacyl-[acyl-carrier-protein] synthase III (EC 2.3.1.180); branched-chain beta-ketoacyl-[acyl-carrier-protein] synthase (EC 2.3.1.300). Genes: fabH (VN24_01840, A0A0D5NFA0), fabH (VN24_20605, A0A0D5NML9)
  malonyl-[ACP] + acetyl-CoA + H(+) = 3-oxobutanoyl-[ACP] + CO2 + CoA [RHEA:12080]
  2-methylpropanoyl-CoA + malonyl-[ACP] + H(+) = 4-methyl-3-oxopentanoyl-[ACP] + CO2 + CoA [RHEA:42268]
  3-methylbutanoyl-CoA + malonyl-[ACP] + H(+) = 5-methyl-3-oxohexanoyl-[ACP] + CO2 + CoA [RHEA:42272]
  (2S)-2-methylbutanoyl-CoA + malonyl-[ACP] + H(+) = (4S)-4-methyl-3-oxohexanoyl-[ACP] + CO2 + CoA [RHEA:42276]
Member: 3-oxoacyl-[acyl-carrier-protein] reductase (EC 1.1.1.100). Genes: VN24_20615 (A0A0D5NNN2)
  a (3R)-hydroxyacyl-[ACP] + NADP(+) = a 3-oxoacyl-[ACP] + NADPH + H(+) [RHEA:17397]
Member: beta-ketoacyl-[acyl-carrier-protein] synthase I (EC 2.3.1.41); beta-ketoacyl-[acyl-carrier-protein] synthase II (EC 2.3.1.179). Genes: VN24_00335 (A0A0D5NDX6), VN24_20625 (A0A0D5NMY2)
  a fatty acyl-[ACP] + malonyl-[ACP] + H(+) = a 3-oxoacyl-[ACP] + holo-[ACP] + CO2 [RHEA:22836]
  (9Z)-hexadecenoyl-[ACP] + malonyl-[ACP] + H(+) = 3-oxo-(11Z)-octadecenoyl-[ACP] + holo-[ACP] + CO2 [RHEA:55040]
Other members. Genes: acpP (VN24_20620, A0A0D5NMH1), VN24_25260 (A0A0D5NQ27)
